Organism: Drosophila melanogaster

Ligands in cell-cell communication lists:
ATP6AP2 (ATPase H(+)-transporting accessory protein 2): listed by FlyPhoneDB2; other; low rank; prediction
Adgf-A: listed by FlyPhoneDB2; other; low rank; prediction
CG18641: listed by FlyPhoneDB2; other; low rank; prediction
CG42780: listed by FlyPhoneDB2; other; moderate rank; prediction
Timp (Tissue inhibitor of metalloproteinase): listed by FlyPhoneDB2; other; low rank; prediction
antr: listed by FlyPhoneDB2; other; moderate rank; prediction
upd2: listed by FlyPhoneDB2; other; low rank; prediction

Receptor: Tango1
Protein name: Transport and Golgi organization protein 1